3-deoxy-D-manno-octulosonate biosynthesis in Ichthyobacterium seriolicida

Class: Carbohydrate biosynthesis. Proteins placed by automatic annotation (unreviewed entries).

Sub-pathway: 3-deoxy-D-manno-octulosonate from D-ribulose 5-phosphate
Step 2 of 3: 3-deoxy-8-phosphooctulonate synthase (EC 2.5.1.55). Genes: JBKA6_1162 (A0A1J1DZ29)
  D-arabinose 5-phosphate + phosphoenolpyruvate + H2O = 3-deoxy-alpha-D-manno-2-octulosonate-8-phosphate + phosphate [RHEA:14053]
